Protein biosynthesis > ribosome biogenesis > small ribosomal subunit (SSU) > SSU processome > pre-40S ribosomal subunit nuclear assembly > assembly factor (NOC4)
Sorghum bicolor, MapMan bin assignment (PLAZA 5.0)

Identifier: 17.1.3.2.1.13
Parent bin: Protein biosynthesis > ribosome biogenesis > small ribosomal subunit (SSU) > SSU processome > pre-40S ribosomal subunit nuclear assembly

Genes assigned to this bin (1):
- Sobic.006G193300
